Organism: Capsicum annuum
Source: MapMan bin assignment (PLAZA 5.0)

Genes assigned to this bin (1):
- CAN.G1274.31

MapMan bin: Amino acid metabolism > biosynthesis > shikimate family > shikimate pathway > 3-dehydroquinate synthase
Identifier: 4.1.5.1.2
Parent bin: Amino acid metabolism > biosynthesis > shikimate family > shikimate pathway
